FMN biosynthesis in Glycomyces artemisiae

Class: Cofactor biosynthesis. Proteins placed by automatic annotation (unreviewed entries).

Sub-pathway: FMN from riboflavin (ATP route)
Step 1 of 1: riboflavin kinase (EC 2.7.1.26); FAD synthase (EC 2.7.7.2). Genes: B0I28_101316 (A0A2T0UVQ4)
  riboflavin + ATP = FMN + ADP + H(+) [RHEA:14357]
  FMN + ATP + H(+) = FAD + diphosphate [RHEA:17237]
